# Biotin metabolism - Psychroserpens ponticola
KEGG pathway ppon00780
Organism: Psychroserpens ponticola (Prokaryotes > Bacteria > Bacteroidota > Psychroserpens)
Projected from a reference pathway through KEGG orthologs, so not all of it need apply to this organism.
Class: Metabolism > Metabolism of cofactors and vitamins

[Biotin biosynthesis, pimeloyl-ACP/CoA => biotin (module M00123, complete in this genome)]
(1) Pimeloyl-[acyl-carrier protein] => 8-Amino-7-oxononanoate. Pimeloyl-[acyl-carrier protein] + L-Alanine <=> 8-Amino-7-oxononanoate + Acyl-carrier protein + CO2 (R10124, EC 2.3.1.47). Catalysed by 8-amino-7-oxononanoate synthase: MUN68_015625.
(2) New starting compound: Pimeloyl-CoA => 8-Amino-7-oxononanoate. Pimeloyl-CoA + L-Alanine <=> 8-Amino-7-oxononanoate + CoA + CO2 (R03210, EC 2.3.1.47). Catalysed by 8-amino-7-oxononanoate synthase: MUN68_015625.
(3) 8-Amino-7-oxononanoate => 7,8-Diaminononanoate. S-Adenosyl-L-methionine + 8-Amino-7-oxononanoate <=> S-Adenosyl-4-methylthio-2-oxobutanoate + 7,8-Diaminononanoate (R03231, EC 2.6.1.62). Catalysed by adenosylmethionine---8-amino-7-oxononanoate aminotransferase: bioA (MUN68_015640).
(4) 7,8-Diaminononanoate => Dethiobiotin. ATP + 7,8-Diaminononanoate + CO2 <=> ADP + Orthophosphate + Dethiobiotin (R03182, EC 6.3.3.3). Catalysed by dethiobiotin synthetase: bioD (MUN68_015635).
(5) Dethiobiotin => Biotin. Dethiobiotin + Sulfur donor + 2 S-Adenosyl-L-methionine + 2 e- + 2 H+ <=> Biotin + 2 L-Methionine + 2 5'-Deoxyadenosine (R01078, EC 2.8.1.6). Catalysed by biotin synthase: bioB (MUN68_015665).

[Pimeloyl-ACP biosynthesis, BioC-BioH pathway, malonyl-ACP => pimeloyl-ACP (module M00572, partly present)]
(1) Malonyl-[acyl-carrier protein] => Malonyl-[acp] methyl ester. Reaction R09543. No gene is listed for this step.
(2) Malonyl-[acp] methyl ester => 3-Ketoglutaryl-[acp] methyl ester. Malonyl-[acp] methyl ester + Malonyl-[acyl-carrier protein] <=> 3-Ketoglutaryl-[acp] methyl ester + CO2 + Acyl-carrier protein (R10115, EC 2.3.1.179, 2.3.1.41). Catalysed by 3-oxoacyl-[acyl-carrier-protein] synthase I: MUN68_017105; 3-oxoacyl-[acyl-carrier-protein] synthase II: fabF (MUN68_017345).
(3) 3-Ketoglutaryl-[acp] methyl ester => 3-Hydroxyglutaryl-[acp] methyl ester. 3-Ketoglutaryl-[acp] methyl ester + NADPH + H+ <=> 3-Hydroxyglutaryl-[acp] methyl ester + NADP+ (R10116, EC 1.1.1.100). Catalysed by 3-oxoacyl-[acyl-carrier protein] reductase: MUN68_001695, fabG (MUN68_006965), MUN68_009565.
(4) 3-Hydroxyglutaryl-[acp] methyl ester => Enoylglutaryl-[acp] methyl ester. 3-Hydroxyglutaryl-[acp] methyl ester <=> Enoylglutaryl-[acp] methyl ester + H2O (R10117, EC 4.2.1.59). Catalysed by 3-hydroxyacyl-[acyl-carrier-protein] dehydratase: MUN68_017100.
(5) Enoylglutaryl-[acp] methyl ester => Glutaryl-[acp] methyl ester. Enoylglutaryl-[acp] methyl ester + NADPH + H+ <=> Glutaryl-[acp] methyl ester + NADP+ (R10118, EC 1.3.1.10). Catalysed by enoyl-[acyl-carrier protein] reductase I: MUN68_010570.
(6) Glutaryl-[acp] methyl ester => 3-Ketopimeloyl-[acp] methyl ester. Glutaryl-[acp] methyl ester + Malonyl-[acyl-carrier protein] <=> 3-Ketopimeloyl-[acp] methyl ester + CO2 + Acyl-carrier protein (R10119, EC 2.3.1.179, 2.3.1.41). Catalysed by 3-oxoacyl-[acyl-carrier-protein] synthase I: MUN68_017105; 3-oxoacyl-[acyl-carrier-protein] synthase II: fabF.
(7) 3-Ketopimeloyl-[acp] methyl ester => 3-Hydroxypimeloyl-[acp] methyl ester. 3-Ketopimeloyl-[acp] methyl ester + NADPH + H+ <=> 3-Hydroxypimeloyl-[acp] methyl ester + NADP+ (R10120, EC 1.1.1.100). Catalysed by 3-oxoacyl-[acyl-carrier protein] reductase: MUN68_001695, fabG, MUN68_009565.
(8) 3-Hydroxypimeloyl-[acp] methyl ester => Enoylpimeloyl-[acp] methyl ester. 3-Hydroxypimeloyl-[acp] methyl ester <=> Enoylpimeloyl-[acp] methyl ester + H2O (R10121, EC 4.2.1.59). Catalysed by 3-hydroxyacyl-[acyl-carrier-protein] dehydratase: MUN68_017100.
(9) Enoylpimeloyl-[acp] methyl ester => Pimeloyl-[acyl-carrier protein] methyl ester. Enoylpimeloyl-[acp] methyl ester + NADPH + H+ <=> Pimeloyl-[acyl-carrier protein] methyl ester + NADP+ (R10122, EC 1.3.1.10). Catalysed by enoyl-[acyl-carrier protein] reductase I: MUN68_010570.
(10) Pimeloyl-[acyl-carrier protein] methyl ester => Pimeloyl-[acyl-carrier protein]. Reaction R09725. No gene is listed for this step.

[Further reactions]
* 8-Amino-7-(carboxyamino)nonanoate => Dethiobiotin. 8-Amino-7-(carboxyamino)nonanoate + ATP <=> Dethiobiotin + ADP + Orthophosphate (R12934, EC 6.3.3.3). Catalysed by dethiobiotin synthetase: bioD.
* Biotin => Biotinyl-5'-AMP. ATP + Biotin <=> Diphosphate + Biotinyl-5'-AMP (R01074, EC 6.3.4.15). Catalysed by BirA family transcriptional regulator, biotin operon repressor / biotin---[acetyl-CoA-carboxylase] ligase: MUN68_002590.
* Biotinyl-5'-AMP => Holo-[carboxylase]. Biotinyl-5'-AMP + Apo-[carboxylase] <=> AMP + Holo-[carboxylase] (R05145, EC 6.3.4.15). Catalysed by BirA family transcriptional regulator, biotin operon repressor / biotin---[acetyl-CoA-carboxylase] ligase: MUN68_002590.

[Modules complete in this genome]
* Biotin biosynthesis, pimeloyl-ACP/CoA => biotin (M00123)
